A KEGG organism pathway
Organism: Breoghania sp. L-A4 (Prokaryotes > Bacteria > Alphaproteobacteria > Breoghania)
Projected from a reference pathway through KEGG orthologs, so not all of it need apply to this organism.

## Reactions
* (R)-2-Methylmalate <=> 2-Methylmaleate. (R)-2-Methylmalate <=> 2-Methylmaleate + H2O (R03896, EC 4.2.1.35). Catalysed by 3-isopropylmalate/(R)-2-methylmalate dehydratase large subunit: leuC (D1F64_00285), D1F64_10850; 3-isopropylmalate/(R)-2-methylmalate dehydratase small subunit: D1F64_10855, leuD (D1F64_22555).
* 2-Methylmaleate <=> D-erythro-3-Methylmalate. 2-Methylmaleate + H2O <=> D-erythro-3-Methylmalate (R03898, EC 4.2.1.35). Catalysed by 3-isopropylmalate/(R)-2-methylmalate dehydratase large subunit: leuC, D1F64_10850; 3-isopropylmalate/(R)-2-methylmalate dehydratase small subunit: D1F64_10855, leuD.
* Pyruvate => Parapyruvate. Parapyruvate <=> 2 Pyruvate (R00008, EC 4.1.3.17). Catalysed by 4-hydroxy-4-methyl-2-oxoglutarate aldolase: ligK (D1F64_00905).
* Pyruvate => (S)-2-Acetolactate. (S)-2-Acetolactate + CO2 <=> 2 Pyruvate (R00226, EC 2.2.1.6). Catalysed by acetolactate synthase I/II/III large subunit: D1F64_03890, D1F64_04035, D1F64_06015, D1F64_12795, D1F64_16200, D1F64_18815; acetolactate synthase I/III small subunit: D1F64_16205.
* Propanoyl-CoA + Glyoxylate <=> L-erythro-3-Methylmalyl-CoA (R00934, EC 4.1.3.24). Catalysed by malyl-CoA/(S)-citramalyl-CoA lyase: D1F64_11585.
* L-erythro-3-Methylmalyl-CoA <=> 2-Methylfumaryl-CoA. L-erythro-3-Methylmalyl-CoA <=> 2-Methylfumaryl-CoA + H2O (R05076, EC 4.2.1.148). Catalysed by 2-methylfumaryl-CoA hydratase: D1F64_22685.
* Itaconate <=> Itaconyl-CoA. ATP + Itaconate + CoA <=> ADP + Orthophosphate + Itaconyl-CoA (R02404, EC 6.2.1.5). Catalysed by succinyl-CoA synthetase alpha subunit: D1F64_01880, D1F64_14530; succinyl-CoA synthetase beta subunit: D1F64_01875, D1F64_14525.
* (3S)-Citramalyl-CoA <=> Pyruvate. (3S)-Citramalyl-CoA <=> Acetyl-CoA + Pyruvate (R00237, EC 4.1.3.25). Catalysed by malyl-CoA/(S)-citramalyl-CoA lyase: D1F64_11585.

Name of this pathway: C5-Branched dibasic acid metabolism - Breoghania sp. L-A4
KEGG pathway brn00660
Class: Metabolism > Carbohydrate metabolism
